Cysteine and methionine metabolism - Hymenobacter monticola
KEGG pathway hmt00270
Organism: Hymenobacter monticola (Prokaryotes > Bacteria > Bacteroidota > Hymenobacter)
The steps and any description are KEGG's general ones. This genome's genes are matched to them by orthology.
Class: Metabolism > Amino acid metabolism

Cysteine and methionine are sulfur-containing amino acids. Cysteine is synthesized from serine through different pathways in different organism groups. In bacteria and plants, cysteine is converted from serine (via acetylserine) by transfer of hydrogen sulfide. In animals, methionine-derived homocysteine is used as sulfur source and its condensation product with serine (cystathionine) is converted to cysteine. Cysteine is metabolized to pyruvate in multiple routes. Methionine is an essential amino acid, which animals cannot synthesize. In bacteria and plants, methionine is synthesized from aspartate. S-Adenosylmethionine (SAM), synthesized from methionine and ATP, is a methyl group donor in many important transfer reactions including DNA methylation for regulation of gene expression. SAM may also be used to regenerate methionine in the methionine salvage pathway.

## Cysteine biosynthesis, serine => cysteine (module M00021, complete in this genome)
1. L-Serine <=> O-Acetyl-L-serine. L-Serine + Acetyl-CoA <=> O-Acetyl-L-serine + CoA (R00586, EC 2.3.1.30). Catalysed by serine O-acetyltransferase: MTP16_11825.
2. O-Acetyl-L-serine + Hydrogen sulfide => L-Cysteine. O-Acetyl-L-serine + Hydrogen sulfide <=> L-Cysteine + Acetate (R00897, EC 2.5.1.47). Catalysed by cysteine synthase: cysK (MTP16_11830).

## Methionine biosynthesis, aspartate => homoserine => methionine (module M00017, partly present)
1. L-Aspartate => 4-Phospho-L-aspartate. ATP + L-Aspartate <=> ADP + 4-Phospho-L-aspartate (R00480, EC 2.7.2.4). Catalysed by aspartate kinase: MTP16_15335, MTP16_19750; bifunctional aspartokinase / homoserine dehydrogenase 1: thrA (MTP16_07515).
2. 4-Phospho-L-aspartate => L-Aspartate 4-semialdehyde. L-Aspartate 4-semialdehyde + Orthophosphate + NADP+ <=> 4-Phospho-L-aspartate + NADPH + H+ (R02291, EC 1.2.1.11). Catalysed by aspartate-semialdehyde dehydrogenase: MTP16_05005.
3. L-Aspartate 4-semialdehyde <=> L-Homoserine. L-Homoserine + NAD+ <=> L-Aspartate 4-semialdehyde + NADH + H+ (R01773, EC 1.1.1.3). Catalysed by homoserine dehydrogenase: MTP16_05105; bifunctional aspartokinase / homoserine dehydrogenase 1: thrA. Alternatively: L-Homoserine + NADP+ <=> L-Aspartate 4-semialdehyde + NADPH + H+ (R01775, EC 1.1.1.3). Catalysed by homoserine dehydrogenase: MTP16_05105; bifunctional aspartokinase / homoserine dehydrogenase 1: thrA.
4. L-Homoserine <=> O-Succinyl-L-homoserine. Succinyl-CoA + L-Homoserine <=> CoA + O-Succinyl-L-homoserine (R01777, EC 2.3.1.46). Catalysed by homoserine O-acetyltransferase/O-succinyltransferase: metX (MTP16_05100).
5. O-Succinyl-L-homoserine => L-Cystathionine. Reaction R03260. No gene is listed for this step.
6. From the product of step 3: L-Homoserine => O-Phospho-L-homoserine. ATP + L-Homoserine <=> ADP + O-Phospho-L-homoserine (R01771, EC 2.7.1.39). Catalysed by homoserine kinase: MTP16_07520.
7. O-Phospho-L-homoserine => L-Cystathionine. Reaction R13363. No gene is listed for this step.
8. L-Cystathionine => L-Homocysteine. L-Cystathionine + H2O <=> L-Homocysteine + Ammonia + Pyruvate (R01286, EC 4.4.1.13). Catalysed by cysteine-S-conjugate beta-lyase: MTP16_22625.
9. L-Homocysteine => L-Methionine. 5-Methyltetrahydrofolate + L-Homocysteine <=> Tetrahydrofolate + L-Methionine (R00946, EC 2.1.1.13). Catalysed by 5-methyltetrahydrofolate--homocysteine methyltransferase: metH (MTP16_03475).

## Methionine degradation (module M00035, partly present)
1. L-Methionine => S-Adenosyl-L-methionine. Orthophosphate + Diphosphate + S-Adenosyl-L-methionine <=> ATP + L-Methionine + H2O (R00177, EC 2.5.1.6). Catalysed by S-adenosylmethionine synthetase: metK (MTP16_04620).
2. S-Adenosyl-L-methionine => S-Adenosyl-L-homocysteine. Reaction R04858. No gene is listed for this step.
3. S-Adenosyl-L-homocysteine => L-Homocysteine. S-Adenosyl-L-homocysteine + H2O <=> Adenosine + L-Homocysteine (R00192, EC 3.13.2.1). Catalysed by adenosylhomocysteinase: ahcY (MTP16_04595).
4. L-Serine + L-Homocysteine => L-Cystathionine. Reaction R01290. No gene is listed for this step.

## Further reactions
* S-Adenosyl-L-methionine => S-Adenosylmethioninamine. S-Adenosyl-L-methionine + H+ <=> S-Adenosylmethioninamine + CO2 (R00178, EC 4.1.1.50). Catalysed by S-adenosylmethionine decarboxylase: MTP16_18285.
* S-Adenosylmethioninamine => 5'-Methylthioadenosine. S-Adenosylmethioninamine + Putrescine <=> 5'-Methylthioadenosine + Spermidine (R01920, EC 2.5.1.16). Catalysed by spermidine synthase: MTP16_18305.
* L-Cystathionine <=> L-Cysteine. L-Cystathionine + H2O <=> L-Cysteine + Ammonia + 2-Oxobutanoate (R01001, EC 4.4.1.1). Catalysed by cystathionine gamma-lyase: MTP16_00835.
* L-Methionine => Methanethiol. L-Methionine + H2O <=> Methanethiol + Ammonia + 2-Oxobutanoate (R00654, EC 4.4.1.11). Catalysed by methionine-gamma-lyase: MTP16_21345.
* Methanethiol => L-Methionine. O-Acetyl-L-homoserine + Methanethiol <=> L-Methionine + Acetate (R00651, EC 2.5.1.49). Catalysed by O-acetylhomoserine (thiol)-lyase: MTP16_05095.
* L-Homoserine => O-Acetyl-L-homoserine. Acetyl-CoA + L-Homoserine <=> CoA + O-Acetyl-L-homoserine (R01776, EC 2.3.1.31). Catalysed by homoserine O-acetyltransferase/O-succinyltransferase: metX.
* O-Acetyl-L-homoserine => L-Homocysteine. O-Acetyl-L-homoserine + Hydrogen sulfide <=> L-Homocysteine + Acetate (R01287, EC 2.5.1.49). Catalysed by O-acetylhomoserine (thiol)-lyase: MTP16_05095.
* O-Acetyl-L-homoserine => L-Homocysteine. O-Acetyl-L-homoserine + Thiosulfate + Thioredoxin + H+ <=> L-Homocysteine + Sulfite + Thioredoxin disulfide + Acetate (R02026). Catalysed by O-acetylhomoserine (thiol)-lyase: MTP16_05095.
* 2-Oxobutanoate <=> (S)-2-Aminobutanoate. (S)-2-Aminobutanoate + 2-Oxoglutarate <=> 2-Oxobutanoate + L-Glutamate (R10991, EC 2.6.1.42). Catalysed by branched-chain amino acid aminotransferase: MTP16_23195.
* L-Cysteine <=> Pyruvate. L-Cysteine + H2O <=> Hydrogen sulfide + Pyruvate + Ammonia (R00782, EC 4.4.1.1, 4.4.1.13). Catalysed by cystathionine gamma-lyase: MTP16_00835; cysteine-S-conjugate beta-lyase: MTP16_22625.
* 3-Sulfino-L-alanine => 3-Sulfinylpyruvate. 3-Sulfino-L-alanine + 2-Oxoglutarate <=> 3-Sulfinylpyruvate + L-Glutamate (R02619, EC 2.6.1.1). Catalysed by aspartate aminotransferase: MTP16_10240, MTP16_15480, MTP16_17375, MTP16_21110.
* L-Cysteine <=> Mercaptopyruvate. L-Cysteine + 2-Oxoglutarate <=> Mercaptopyruvate + Glutamate (R00896, EC 2.6.1.1). Catalysed by aspartate aminotransferase: MTP16_10240, MTP16_15480, MTP16_17375, MTP16_21110.
* L-Cysteate <=> 3-Sulfopyruvate. L-Cysteate + 2-Oxoglutarate <=> 3-Sulfopyruvate + L-Glutamate (R02433, EC 2.6.1.1). Catalysed by aspartate aminotransferase: MTP16_10240, MTP16_15480, MTP16_17375, MTP16_21110.
* L-Cystine => Thiocysteine. L-Cystine + H2O <=> Pyruvate + Ammonia + Thiocysteine (R02408, EC 4.4.1.1, 4.4.1.13). Catalysed by cystathionine gamma-lyase: MTP16_00835; cysteine-S-conjugate beta-lyase: MTP16_22625.
* L-Serine => Dehydroalanine. L-Serine <=> Dehydroalanine + H2O (R00590, EC 4.3.1.17). Catalysed by L-serine dehydratase: sdaAA (MTP16_07310), sdaAB (MTP16_17830).
* O-Phospho-L-serine <=> 3-Phosphonooxypyruvate. O-Phospho-L-serine + 2-Oxoglutarate <=> 3-Phosphonooxypyruvate + L-Glutamate (R04173, EC 2.6.1.52). Catalysed by phosphoserine aminotransferase: MTP16_19655.
* 3-Phosphonooxypyruvate <=> 3-Phospho-D-glycerate. 3-Phospho-D-glycerate + NAD+ <=> 3-Phosphonooxypyruvate + NADH + H+ (R01513, EC 1.1.1.95). Catalysed by D-3-phosphoglycerate dehydrogenase / 2-oxoglutarate reductase: MTP16_18785, serA (MTP16_22590).
* O-Phospho-L-serine => L-Cysteine. O-Phospho-L-serine + Hydrogen sulfide <=> L-Cysteine + Orthophosphate (R07274, EC 2.5.1.47). Catalysed by cysteine synthase: cysK.
* L-Methionine S-oxide => L-Methionine. L-Methionine + Thioredoxin disulfide + H2O <=> L-Methionine S-oxide + Thioredoxin (R02025, EC 1.8.4.14). Catalysed by L-methionine (R)-S-oxide reductase: MTP16_03250.
* (2R)-3-Sulfolactate <=> 3-Sulfopyruvate. (2R)-3-Sulfolactate + NAD+ <=> 3-Sulfopyruvate + NADH + H+ (R07136, EC 1.1.1.37). Catalysed by malate dehydrogenase: mdh (MTP16_12235).

## Modules complete in this genome
* Cysteine biosynthesis, serine => cysteine (M00021)
